Pathway: Alanine, aspartate and glutamate metabolism - Microbacterium maritypicum
KEGG pathway mliq00250
Organism: Microbacterium maritypicum (Prokaryotes > Bacteria > Actinomycetota > Microbacterium)
Projected from a reference pathway through KEGG orthologs, so not all of it need apply to this organism.
Class: Metabolism > Amino acid metabolism

## GABA (gamma-Aminobutyrate) shunt (module M00027, complete in this genome)
Step 1: L-Glutamate => 4-Aminobutanoate. L-Glutamate <=> 4-Aminobutanoate + CO2 (R00261, EC 4.1.1.15). Catalysed by glutamate decarboxylase: NMQ05_10965.
Step 2: 4-Aminobutanoate <=> Succinate semialdehyde. 4-Aminobutanoate + 2-Oxoglutarate <=> Succinate semialdehyde + L-Glutamate (R01648, EC 2.6.1.19). Catalysed by 4-aminobutyrate aminotransferase / (S)-3-amino-2-methylpropionate transaminase / 5-aminovalerate transaminase: gabT (NMQ05_14315).
Step 3: Succinate semialdehyde => Succinate. Succinate semialdehyde + NAD+ + H2O <=> Succinate + NADH + H+ (R00713, EC 1.2.1.16). Catalysed by succinate-semialdehyde dehydrogenase / glutarate-semialdehyde dehydrogenase: NMQ05_12385, NMQ05_14290, NMQ05_14295. Alternatively: Succinate semialdehyde + NADP+ + H2O <=> Succinate + NADPH + H+ (R00714, EC 1.2.1.16, 1.2.1.79). Catalysed by succinate-semialdehyde dehydrogenase / glutarate-semialdehyde dehydrogenase: NMQ05_12385, NMQ05_14290, NMQ05_14295.

## Further reactions
L-Glutamate <=> Ammonia + 2-Oxoglutarate. L-Glutamate + NADP+ + H2O <=> 2-Oxoglutarate + Ammonia + NADPH + H+ (R00248, EC 1.4.1.13, 1.4.1.4). Catalysed by glutamate dehydrogenase (NADP+): gdhA (NMQ05_12310); glutamate synthase (NADPH) large chain: gltB (NMQ05_08935); glutamate synthase (NADPH) small chain: NMQ05_08940.
L-Glutamine + 2-Oxoglutarate => L-Glutamate. 2 L-Glutamate + NADP+ <=> L-Glutamine + 2-Oxoglutarate + NADPH + H+ (R00114, EC 1.4.1.13). Catalysed by glutamate synthase (NADPH) large chain: gltB; glutamate synthase (NADPH) small chain: NMQ05_08940.
L-Glutamate => L-Glutamine. ATP + L-Glutamate + Ammonia <=> ADP + Orthophosphate + L-Glutamine (R00253, EC 6.3.1.2). Catalysed by glutamine synthetase: glnA (NMQ05_08310), glnA (NMQ05_08330), NMQ05_13330, NMQ05_14990.
L-Glutamine => Ammonia + L-Glutamate. L-Glutamine + H2O <=> L-Glutamate + Ammonia (R00256, EC 3.5.1.2, 6.3.5.5). Catalysed by glutaminase: glsA (NMQ05_11820); carbamoyl-phosphate synthase large subunit: NMQ05_05265, carB (NMQ05_08840); carbamoyl-phosphate synthase small subunit: carA (NMQ05_08835); phosphoribosylformylglycinamidine synthase subunit PurQ / glutaminase: purQ (NMQ05_01870).
L-Glutamine => Carbamoyl phosphate. 2 ATP + L-Glutamine + HCO3- + H2O <=> 2 ADP + Orthophosphate + L-Glutamate + Carbamoyl phosphate (R00575, EC 6.3.5.5). Catalysed by carbamoyl-phosphate synthase large subunit: NMQ05_05265, carB; carbamoyl-phosphate synthase small subunit: carA.
L-Glutamine => D-Glucosamine 6-phosphate. L-Glutamine + D-Fructose 6-phosphate <=> L-Glutamate + D-Glucosamine 6-phosphate (R00768, EC 2.6.1.16). Catalysed by glutamine---fructose-6-phosphate transaminase (isomerizing): glmS (NMQ05_04870).
L-Glutamine => 5-Phosphoribosylamine. 5-Phosphoribosylamine + Diphosphate + L-Glutamate <=> L-Glutamine + 5-Phospho-alpha-D-ribose 1-diphosphate + H2O (R01072, EC 2.4.2.14). Catalysed by amidophosphoribosyltransferase: purF (NMQ05_02055).
(S)-1-Pyrroline-5-carboxylate <=> L-Glutamate. (S)-1-Pyrroline-5-carboxylate + NAD+ + 2 H2O <=> L-Glutamate + NADH + H+ (R00707, EC 1.2.1.88). Catalysed by RHH-type transcriptional regulator, proline utilization regulon repressor / proline dehydrogenase / delta 1-pyrroline-5-carboxylate dehydrogenase: NMQ05_15905, NMQ05_16625.
(S)-1-Pyrroline-5-carboxylate <=> L-Glutamate. (S)-1-Pyrroline-5-carboxylate + NADP+ + 2 H2O <=> L-Glutamate + NADPH + H+ (R00708, EC 1.2.1.88). Catalysed by RHH-type transcriptional regulator, proline utilization regulon repressor / proline dehydrogenase / delta 1-pyrroline-5-carboxylate dehydrogenase: NMQ05_15905, NMQ05_16625.
L-Alanine <=> Pyruvate. L-Alanine + 2-Oxoglutarate <=> Pyruvate + L-Glutamate (R00258, EC 2.6.1.2). Catalysed by alanine-synthesizing transaminase: NMQ05_11260.
Pyruvate => L-Alanine. L-Alanine + NAD+ + H2O <=> Pyruvate + Ammonia + NADH + H+ (R00396, EC 1.4.1.1). Catalysed by alanine dehydrogenase: ald (NMQ05_14390).
L-Aspartate <=> Oxaloacetate. L-Aspartate + 2-Oxoglutarate <=> Oxaloacetate + L-Glutamate (R00355, EC 2.6.1.1). Catalysed by aspartate aminotransferase: NMQ05_14395.
L-Aspartate => Oxaloacetate. L-Aspartate + H2O + Oxygen <=> Oxaloacetate + Ammonia + Hydrogen peroxide (R00357, EC 1.4.3.16). Catalysed by L-aspartate oxidase: nadB (NMQ05_11915).
L-Aspartate => Fumarate. L-Aspartate <=> Fumarate + Ammonia (R00490, EC 4.3.1.1). Catalysed by aspartate ammonia-lyase: NMQ05_10490.
L-Aspartate => N6-(1,2-Dicarboxyethyl)-AMP. GTP + IMP + L-Aspartate <=> GDP + Orthophosphate + N6-(1,2-Dicarboxyethyl)-AMP (R01135, EC 6.3.4.4). Catalysed by adenylosuccinate synthase: NMQ05_00465.
N6-(1,2-Dicarboxyethyl)-AMP => Fumarate. N6-(1,2-Dicarboxyethyl)-AMP <=> Fumarate + AMP (R01083, EC 4.3.2.2). Catalysed by adenylosuccinate lyase: purB (NMQ05_17460).
L-Aspartate => N-Carbamoyl-L-aspartate. Carbamoyl phosphate + L-Aspartate <=> Orthophosphate + N-Carbamoyl-L-aspartate (R01397, EC 2.1.3.2). Catalysed by aspartate carbamoyltransferase catalytic subunit: NMQ05_08820.
L-Aspartate => N-(L-Arginino)succinate. ATP + L-Citrulline + L-Aspartate <=> AMP + Diphosphate + N-(L-Arginino)succinate (R01954, EC 6.3.4.5). Catalysed by argininosuccinate synthase: argG (NMQ05_00350).
N-(L-Arginino)succinate => Fumarate. N-(L-Arginino)succinate <=> Fumarate + L-Arginine (R01086, EC 4.3.2.1). Catalysed by argininosuccinate lyase: argH (NMQ05_06700).

## Modules complete in this genome
GABA (gamma-Aminobutyrate) shunt (M00027)
